ceramide and sphingolipid recycling and degradation (yeast) in Dictyota dichotoma
Subsystem of 16bestgem Dictyota dichotoma MALE, a genome-scale metabolic model of Dictyota dichotoma. It holds 5 reactions and 16 genes.

1. Palmitate:CoA ligase (AMP-forming)
   palmitate + CoA + ATP -> palmitoyl-CoA + diphosphate + AMP  (cytosol)
   Genes: (D_dichotoma_M_contig119_1519_1) or (D_dichotoma_M_contig2055_6580_1 and D_dichotoma_M_contig1910_5834_1 and D_dichotoma_M_contig1042_445_1) or (D_dichotoma_M_contig116_1304_1) or (D_dichotoma_M_contig574_16537_1) or (D_dichotoma_M_contig2055_6580_1) or (D_dichotoma_M_contig657_17501_1) or (D_dichotoma_M_contig5224_15715_1) or (D_dichotoma_M_contig1910_5834_1 and D_dichotoma_M_contig1042_445_1) or (D_dichotoma_M_contig1344_2602_1) or (D_dichotoma_M_contig278_9576_1) or (D_dichotoma_M_contig2050_6569_1)

2. PHS kinase
   ATP + phytosphingosine -> H+ + phytosphingosine (C18) 1-phosphate + ADP  (cytosol)
   Genes: (D_dichotoma_M_contig205_6562_1 and D_dichotoma_M_contig205_6561_1 and D_dichotoma_M_contig2_6288_1) or (D_dichotoma_M_contig2936_10156_1) or (D_dichotoma_M_contig205_6562_1 and D_dichotoma_M_contig205_6561_1) or (D_dichotoma_M_contig205_6561_1)

3. RXN-13729
   phytosphingosine (C18) 1-phosphate -> (R)-2-hydroxyhexadecanal + O-phosphoethanolamine  (cytosol)
   Genes: D_dichotoma_M_contig871_19489_1

4. ATP:sphinganine 1-phosphotransferase
   sphinganine + ATP -> H+ + sphinganine 1-phosphate + ADP  (cytosol)
   Genes: (D_dichotoma_M_contig2936_10156_1) or (D_dichotoma_M_contig205_6561_1) or (D_dichotoma_M_contig205_6562_1 and D_dichotoma_M_contig205_6561_1 and D_dichotoma_M_contig2_6288_1) or (D_dichotoma_M_contig205_6562_1 and D_dichotoma_M_contig205_6561_1)

5. Sphinganine-1-phosphate pamlmitaldehyde-lyase
   sphinganine 1-phosphate -> hexadecanal + O-phosphoethanolamine  (cytosol)
   Genes: D_dichotoma_M_contig871_19489_1